One subsystem of KBase model GCF_000230735.2, a genome-scale metabolic model of Natrinema pellirubrum DSM 15624: 44 reactions and 54 genes.
The model file names no subsystems; reactions are grouped by the subsystem or pathway that their identifiers have in BiGG, VMH, KEGG or MetaCyc, so a group may be only a fragment of its pathway.

1. Lead (Pb+2) ABC transporter
   H2O [cytosol] + ATP [cytosol] + Pb [cytosol] => ADP [cytosol] + Phosphate [cytosol] + H+ [cytosol] + Pb [extracellular space]
   Genes: NATPE_RS07975 and NATPE_RS20085 and NATPE_RS20125 and NATPE_RS12380 and NATPE_RS02400 and NATPE_RS15965 and NATPE_RS11130 and NATPE_RS00575 and NATPE_RS20140 and NATPE_RS09125 and NATPE_RS08300 and NATPE_RS20025 and NATPE_RS19860

2. oligopeptide-transporting ATPase, EC 3.6.3.23, 3.A.1.5.-
   H2O [cytosol] + ATP [cytosol] + L-alanylglycine [extracellular space] => ADP [cytosol] + Phosphate [cytosol] + H+ [cytosol] + L-alanylglycine [cytosol]
   Genes: (NATPE_RS14160 and NATPE_RS18070 and NATPE_RS09155 and NATPE_RS04075) or (NATPE_RS04080 and NATPE_RS18065 and NATPE_RS14165 and NATPE_RS06535) or NATPE_RS18050 or (NATPE_RS14180 and NATPE_RS06520 and NATPE_RS09175 and NATPE_RS12920 and NATPE_RS04095 and NATPE_RS12930)

3. Dipeptide transport via ABC system (ala-thr), EC 3.A.1.5.-
   H2O [cytosol] + ATP [cytosol] + ala-L-Thr-L [extracellular space] => ADP [cytosol] + Phosphate [cytosol] + H+ [cytosol] + ala-L-Thr-L [cytosol]
   Genes: (NATPE_RS14160 and NATPE_RS18070 and NATPE_RS09155 and NATPE_RS04075) or (NATPE_RS04080 and NATPE_RS18065 and NATPE_RS14165 and NATPE_RS06535) or NATPE_RS18050 or (NATPE_RS14180 and NATPE_RS06520 and NATPE_RS09175 and NATPE_RS12920 and NATPE_RS04095 and NATPE_RS12930)

4. phosphate ABC transporter permease protein
   PPi [cytosol] + H+ [cytosol] => PPi [extracellular space] + H+ [extracellular space]
   Genes: NATPE_RS20110 and NATPE_RS09085 and NATPE_RS00275 and NATPE_RS08330 and NATPE_RS00285 and NATPE_RS00170

5. Dipeptide transport via ABC system (ala-glu), EC 3.A.1.5.-
   H2O [cytosol] + ATP [cytosol] + ala-L-glu-L [extracellular space] => ADP [cytosol] + Phosphate [cytosol] + H+ [cytosol] + ala-L-glu-L [cytosol]
   Genes: (NATPE_RS14160 and NATPE_RS18070 and NATPE_RS09155 and NATPE_RS04075) or (NATPE_RS04080 and NATPE_RS18065 and NATPE_RS14165 and NATPE_RS06535) or NATPE_RS18050 or (NATPE_RS14180 and NATPE_RS06520 and NATPE_RS09175 and NATPE_RS12920 and NATPE_RS04095 and NATPE_RS12930)

6. oligopeptide-transporting ATPase, EC 3.6.3.23, 3.A.1.5.-
   H2O [cytosol] + ATP [cytosol] + Cys-Gly [extracellular space] => ADP [cytosol] + Phosphate [cytosol] + H+ [cytosol] + Cys-Gly [cytosol]
   Genes: (NATPE_RS14160 and NATPE_RS18070 and NATPE_RS09155 and NATPE_RS04075) or (NATPE_RS04080 and NATPE_RS18065 and NATPE_RS14165 and NATPE_RS06535) or NATPE_RS18050 or (NATPE_RS14180 and NATPE_RS09175 and NATPE_RS06520 and NATPE_RS12920 and NATPE_RS04095 and NATPE_RS12930)

7. oligopeptide-transporting ATPase, EC 3.6.3.23, 3.A.1.5.-
   H2O [cytosol] + ATP [cytosol] + Gly-Met [extracellular space] => ADP [cytosol] + Phosphate [cytosol] + H+ [cytosol] + Gly-Met [cytosol]
   Genes: (NATPE_RS14160 and NATPE_RS18070 and NATPE_RS09155 and NATPE_RS04075) or (NATPE_RS04080 and NATPE_RS18065 and NATPE_RS14165 and NATPE_RS06535) or NATPE_RS18050 or (NATPE_RS14180 and NATPE_RS09175 and NATPE_RS06520 and NATPE_RS12920 and NATPE_RS04095 and NATPE_RS12930)

8. cytochrome oxidase bo3 (ubiquinol-8: 2.5 protons)
   0.5 O2 [cytosol] + 2.5 H+ [cytosol] + Ubiquinol-8 [cytosol] => H2O [cytosol] + 2.5 H+ [extracellular space] + Ubiquinone-8 [cytosol]
   Genes: (cydB [NATPE_RS07080] and NATPE_RS07085) or sdhC [NATPE_RS12425]

9. oligopeptide-transporting ATPase, EC 3.6.3.23, 3.A.1.5.-
   H2O [cytosol] + ATP [cytosol] + ala-L-asp-L [extracellular space] => ADP [cytosol] + Phosphate [cytosol] + H+ [cytosol] + ala-L-asp-L [cytosol]
   Genes: (NATPE_RS14160 and NATPE_RS18070 and NATPE_RS09155 and NATPE_RS04075) or (NATPE_RS04080 and NATPE_RS18065 and NATPE_RS14165 and NATPE_RS06535) or NATPE_RS18050 or (NATPE_RS14180 and NATPE_RS09175 and NATPE_RS06520 and NATPE_RS12920 and NATPE_RS04095 and NATPE_RS12930)

10. Gly-Phe ABC transporters, EC 3.A.1.5.-
   H2O [cytosol] + ATP [cytosol] + Gly-Phe [extracellular space] => ADP [cytosol] + Phosphate [cytosol] + H+ [cytosol] + Gly-Phe [cytosol]
   Genes: (NATPE_RS14160 and NATPE_RS18070 and NATPE_RS09155 and NATPE_RS04075) or (NATPE_RS04080 and NATPE_RS18065 and NATPE_RS14165 and NATPE_RS06535) or NATPE_RS18050 or (NATPE_RS09175 and NATPE_RS14180 and NATPE_RS06520 and NATPE_RS12920 and NATPE_RS12930 and NATPE_RS04095)

11. ferrichrome transport via ABC system
   H2O [cytosol] + ATP [cytosol] + Ferrichrome [extracellular space] => ADP [cytosol] + Phosphate [cytosol] + H+ [cytosol] + Ferrichrome [cytosol]
   Genes: NATPE_RS17335

12. Gly-Cys ABC transporters, EC 3.A.1.5.-
   H2O [cytosol] + ATP [cytosol] + Gly-Cys [extracellular space] => ADP [cytosol] + Phosphate [cytosol] + H+ [cytosol] + Gly-Cys [cytosol]
   Genes: (NATPE_RS14160 and NATPE_RS18070 and NATPE_RS09155 and NATPE_RS04075) or (NATPE_RS04080 and NATPE_RS18065 and NATPE_RS14165 and NATPE_RS06535) or NATPE_RS18050 or (NATPE_RS14180 and NATPE_RS09175 and NATPE_RS06520 and NATPE_RS12920 and NATPE_RS04095 and NATPE_RS12930)

13. oligopeptide-transporting ATPase, EC 3.6.3.23, 3.A.1.5.-
   H2O [cytosol] + ATP [cytosol] + Gly-Gln [extracellular space] => ADP [cytosol] + Phosphate [cytosol] + H+ [cytosol] + Gly-Gln [cytosol]
   Genes: (NATPE_RS14160 and NATPE_RS18070 and NATPE_RS09155 and NATPE_RS04075) or (NATPE_RS04080 and NATPE_RS18065 and NATPE_RS14165 and NATPE_RS06535) or NATPE_RS18050 or (NATPE_RS14180 and NATPE_RS09175 and NATPE_RS06520 and NATPE_RS12920 and NATPE_RS12930 and NATPE_RS04095)

14. ATP phosphohydrolase (vitamin B12-importing), EC 3.6.3.33
   H2O [cytosol] + ATP [cytosol] + Vitamin B12r [extracellular space] => ADP [cytosol] + Phosphate [cytosol] + H+ [cytosol] + Vitamin B12r [cytosol]
   Genes: btuC [NATPE_RS10785] and NATPE_RS10780

15. Inorganic phosphate transporter, EC 2.A.20.-.-
   Phosphate [cytosol] + H+ [cytosol] => Phosphate [extracellular space] + H+ [extracellular space]
   Genes: NATPE_RS20110 and NATPE_RS09085 and NATPE_RS00275 and NATPE_RS08330 and NATPE_RS00285 and NATPE_RS00170

16. ZN2t4
   Zn2+ [cytosol] + H+ [extracellular space] + K+ [extracellular space] <=> Zn2+ [extracellular space] + H+ [cytosol] + K+ [cytosol]
   Genes: NATPE_RS15580

17. Gly-Try ABC transporters, EC 3.A.1.5.-
   H2O [cytosol] + ATP [cytosol] + Gly-Tyr [extracellular space] => ADP [cytosol] + Phosphate [cytosol] + H+ [cytosol] + Gly-Tyr [cytosol]
   Genes: (NATPE_RS14160 and NATPE_RS18070 and NATPE_RS09155 and NATPE_RS04075) or (NATPE_RS04080 and NATPE_RS18065 and NATPE_RS14165 and NATPE_RS06535) or NATPE_RS18050 or (NATPE_RS09175 and NATPE_RS06520 and NATPE_RS14180 and NATPE_RS12920 and NATPE_RS04095 and NATPE_RS12930)

18. Proton sodium antiport
   H+ [cytosol] + Na+ [extracellular space] <=> H+ [extracellular space] + Na+ [cytosol]
   Genes: (NATPE_RS07575 and NATPE_RS08445 and NATPE_RS11920) or (arcD [NATPE_RS00850] and NATPE_RS07575 and arcD [NATPE_RS08415] and NATPE_RS08445 and NATPE_RS11920 and arcD [NATPE_RS06770])

19. cobalt transport in/out via permease (no H+)
   Co2+ [cytosol] <=> Co2+ [extracellular space]
   Genes: corA [NATPE_RS03620]

20. oligopeptide-transporting ATPase, EC 3.6.3.23, 3.A.1.5.-
   H2O [cytosol] + ATP [cytosol] + Ala-Leu [extracellular space] => ADP [cytosol] + Phosphate [cytosol] + H+ [cytosol] + Ala-Leu [cytosol]
   Genes: (NATPE_RS14160 and NATPE_RS18070 and NATPE_RS09155 and NATPE_RS04075) or (NATPE_RS04080 and NATPE_RS18065 and NATPE_RS14165 and NATPE_RS06535) or NATPE_RS18050 or (NATPE_RS09175 and NATPE_RS14180 and NATPE_RS06520 and NATPE_RS12920 and NATPE_RS04095 and NATPE_RS12930)

21. cadminum transport out via antiport
   H+ [extracellular space] + K+ [extracellular space] + Cd2+ [cytosol] <=> H+ [cytosol] + K+ [cytosol] + Cd2+ [extracellular space]
   Genes: NATPE_RS15580

22. oligopeptide-transporting ATPase, EC 3.6.3.23
   H2O [cytosol] + ATP [cytosol] + gly-asp-L [extracellular space] => ADP [cytosol] + Phosphate [cytosol] + H+ [cytosol] + gly-asp-L [cytosol]
   Genes: (NATPE_RS14160 and NATPE_RS18070 and NATPE_RS09155 and NATPE_RS04075) or (NATPE_RS04080 and NATPE_RS18065 and NATPE_RS14165 and NATPE_RS06535) or NATPE_RS18050 or (NATPE_RS09175 and NATPE_RS14180 and NATPE_RS06520 and NATPE_RS12920 and NATPE_RS04095 and NATPE_RS12930)

23. nitrate transport in via proton symport
   H+ [extracellular space] + Nitrate [extracellular space] <=> H+ [cytosol] + Nitrate [cytosol]
   Genes: NATPE_RS00940

24. Hypoxanthine ion-coupled transport
   H+ [extracellular space] + HYXN [extracellular space] <=> H+ [cytosol] + HYXN [cytosol]
   Genes: NATPE_RS06625

25. Dipeptide transport via ABC system (gly-pro-L), EC 3.A.1.5.-
   H2O [cytosol] + ATP [cytosol] + gly-pro-L [extracellular space] => ADP [cytosol] + Phosphate [cytosol] + H+ [cytosol] + gly-pro-L [cytosol]
   Genes: (NATPE_RS14160 and NATPE_RS18070 and NATPE_RS09155 and NATPE_RS04075) or (NATPE_RS04080 and NATPE_RS18065 and NATPE_RS14165 and NATPE_RS06535) or NATPE_RS18050 or (NATPE_RS14180 and NATPE_RS09175 and NATPE_RS06520 and NATPE_RS12920 and NATPE_RS04095 and NATPE_RS12930)

26. cytochrome-c oxidase (H+/e- = 2), EC 1.9.3.1
   0.5 O2 [cytosol] + 6 H+ [cytosol] + 2 Cytochrome c2+ [cytosol] <=> H2O [cytosol] + 4 H+ [extracellular space] + 2 Cytochrome c3+ [cytosol]
   Genes: coxB [NATPE_RS10570] and NATPE_RS10550 and NATPE_RS04390 and NATPE_RS10565 and NATPE_RS01360

27. Gly-Leu ABC transporters, EC 3.A.1.5.-
   H2O [cytosol] + ATP [cytosol] + Gly-Leu [extracellular space] => ADP [cytosol] + Phosphate [cytosol] + H+ [cytosol] + Gly-Leu [cytosol]
   Genes: (NATPE_RS14160 and NATPE_RS18070 and NATPE_RS09155 and NATPE_RS04075) or (NATPE_RS04080 and NATPE_RS18065 and NATPE_RS14165 and NATPE_RS06535) or NATPE_RS18050 or (NATPE_RS14180 and NATPE_RS09175 and NATPE_RS06520 and NATPE_RS12920 and NATPE_RS04095 and NATPE_RS12930)

28. Biotin ABC transporter
   H2O [cytosol] + ATP [cytosol] + BIOT [extracellular space] => ADP [cytosol] + Phosphate [cytosol] + H+ [cytosol] + BIOT [cytosol]
   Genes: NATPE_RS04680

29. O2 transport via diffusion
   O2 [extracellular space] <=> O2 [cytosol]

30. Vitamin ABC transport
   H2O [cytosol] + ATP [cytosol] + Vitamin B12 [extracellular space] => ADP [cytosol] + Phosphate [cytosol] + H+ [cytosol] + Vitamin B12 [cytosol]
   Genes: btuC [NATPE_RS10785] and NATPE_RS10780

31. Dipeptide transport via ABC system (gly-glu)
   H2O [cytosol] + ATP [cytosol] + gly-glu-L [extracellular space] => ADP [cytosol] + Phosphate [cytosol] + H+ [cytosol] + gly-glu-L [cytosol]
   Genes: (NATPE_RS14160 and NATPE_RS18070 and NATPE_RS09155 and NATPE_RS04075) or (NATPE_RS04080 and NATPE_RS18065 and NATPE_RS14165 and NATPE_RS06535) or NATPE_RS18050 or (NATPE_RS09175 and NATPE_RS14180 and NATPE_RS06520 and NATPE_RS12920 and NATPE_RS04095 and NATPE_RS12930)

32. oligopeptide-transporting ATPase, EC 3.6.3.23, 3.A.1.5.-
   H2O [cytosol] + ATP [cytosol] + Ala-Gln [extracellular space] => ADP [cytosol] + Phosphate [cytosol] + H+ [cytosol] + Ala-Gln [cytosol]
   Genes: (NATPE_RS14160 and NATPE_RS18070 and NATPE_RS09155 and NATPE_RS04075) or (NATPE_RS04080 and NATPE_RS18065 and NATPE_RS14165 and NATPE_RS06535) or NATPE_RS18050 or (NATPE_RS09175 and NATPE_RS14180 and NATPE_RS06520 and NATPE_RS12920 and NATPE_RS12930 and NATPE_RS04095)

33. Dipeptide transport via ABC system (met-ala), EC 3.A.1.5.-
   H2O [cytosol] + ATP [cytosol] + met-L-ala-L [extracellular space] => ADP [cytosol] + Phosphate [cytosol] + H+ [cytosol] + met-L-ala-L [cytosol]
   Genes: (NATPE_RS14160 and NATPE_RS18070 and NATPE_RS09155 and NATPE_RS04075) or (NATPE_RS04080 and NATPE_RS18065 and NATPE_RS14165 and NATPE_RS06535) or NATPE_RS18050 or (NATPE_RS09175 and NATPE_RS14180 and NATPE_RS06520 and NATPE_RS12920 and NATPE_RS04095 and NATPE_RS12930)

34. Dipeptide transport via ABC system (gly-asn), EC 3.A.1.5.-
   H2O [cytosol] + ATP [cytosol] + gly-asn-L [extracellular space] => ADP [cytosol] + Phosphate [cytosol] + H+ [cytosol] + gly-asn-L [cytosol]
   Genes: (NATPE_RS14160 and NATPE_RS18070 and NATPE_RS09155 and NATPE_RS04075) or (NATPE_RS04080 and NATPE_RS18065 and NATPE_RS14165 and NATPE_RS06535) or NATPE_RS18050 or (NATPE_RS14180 and NATPE_RS09175 and NATPE_RS06520 and NATPE_RS12920 and NATPE_RS04095 and NATPE_RS12930)

35. oligopeptide-transporting ATPase, EC 3.6.3.23, 3.A.1.5.-
   H2O [cytosol] + ATP [cytosol] + Ala-His [extracellular space] => ADP [cytosol] + Phosphate [cytosol] + H+ [cytosol] + Ala-His [cytosol]
   Genes: (NATPE_RS14160 and NATPE_RS18070 and NATPE_RS09155 and NATPE_RS04075) or (NATPE_RS04080 and NATPE_RS18065 and NATPE_RS14165 and NATPE_RS06535) or NATPE_RS18050 or (NATPE_RS09175 and NATPE_RS06520 and NATPE_RS14180 and NATPE_RS12920 and NATPE_RS04095 and NATPE_RS12930)

36. CO2 transporter via diffusion
   CO2 [extracellular space] <=> CO2 [cytosol]

37. ammonium transport out via K+ antiport
   NH3 [extracellular space] + K+ [cytosol] => NH3 [cytosol] + K+ [extracellular space]

38. sulfate transport in via proton symport, EC 2.A.53.-.-
   Sulfate [extracellular space] + H+ [extracellular space] => Sulfate [cytosol] + H+ [cytosol]

39. Glycoaldehydye reversible transport
   Glycolaldehyde [cytosol] => Glycolaldehyde [extracellular space]

40. chlorideion transport out via diffusion
   Cl- [extracellular space] => Cl- [cytosol]

41. Copper transport via ABC system
   H2O [cytosol] + ATP [cytosol] + Cu2+ [extracellular space] => ADP [cytosol] + Phosphate [cytosol] + Cu2+ [cytosol] + H+ [cytosol]
   Genes: NATPE_RS07975 and NATPE_RS20085 and NATPE_RS20125 and NATPE_RS12380 and NATPE_RS02400 and NATPE_RS15965 and NATPE_RS11130 and NATPE_RS00575 and NATPE_RS20140 and NATPE_RS09125 and NATPE_RS08300 and NATPE_RS20025 and NATPE_RS19860

42. Copper-transporting ATPase, EC 3.6.3.-, 3.6.3.4, 3.A.3.-.-
   H2O [cytosol] + ATP [cytosol] + Cu2+ [cytosol] => ADP [cytosol] + Phosphate [cytosol] + Cu2+ [extracellular space] + H+ [cytosol]
   Genes: NATPE_RS07975 and NATPE_RS20085 and NATPE_RS20125 and NATPE_RS12380 and NATPE_RS02400 and NATPE_RS15965 and NATPE_RS11130 and NATPE_RS00575 and NATPE_RS20140 and NATPE_RS09125 and NATPE_RS08300 and NATPE_RS20025 and NATPE_RS19860

43. Mg2+-importing ATPase, EC 3.6.3.2, 7.2.2.m
   H2O [cytosol] + ATP [cytosol] + Mg [extracellular space] => ADP [cytosol] + Phosphate [cytosol] + H+ [cytosol] + Mg [cytosol]

44. magnesium transport in/out via permease (no H+), EC 1.A.35.-.-
   Mg [cytosol] <=> Mg [extracellular space]
   Genes: corA [NATPE_RS03620]

Subsystem: Transport